# Enzyme classification > EC_1 oxidoreductases > EC_1.18 oxidoreductase acting on iron-sulfur protein as donor

Organism: Carica papaya
Source: MapMan bin assignment (PLAZA 5.0)

Genes assigned to this bin (1):
- Cpa.g.sc166.32

Identifier: 50.1.17
Parent bin: Enzyme classification > EC_1 oxidoreductases
